Asparagine biosynthesis in Paracrocinitomix mangrovi GM2-3-6-6

Genome GCF_019740355.2 (Bacteroidota); 1 of 2 orthologous groups present.

- AsnB, Asparagine synthetase B (glutamine-hydrolyzing) (COG0367; EC 6.3.5.4): K6119_RS00930 (WP_221834436.1, 622 aa), K6119_RS01630 (WP_221834212.1, 618 aa)
  L-aspartate + L-glutamine + ATP + H2O = L-asparagine + L-glutamate + AMP + diphosphate + H(+)
Not found in this genome: AsnA (COG2502)
